A KEGG organism pathway
Organism: Pseudomonas viridinivis (Prokaryotes > Bacteria > other Gammaproteobacteria > Pseudomonas)
Projected from a reference pathway through KEGG orthologs, so not all of it need apply to this organism.
Only part of this genome's gene assignments is listed here.

Reactions:
D-Glyceraldehyde 3-phosphate <=> Glycerone phosphate (R01015, EC 5.3.1.1). Catalysed by triosephosphate isomerase (TIM): tpiA (AABC73_04535).
D-Ribose 5-phosphate <=> D-Ribulose 5-phosphate (R01056, EC 5.3.1.6). Catalysed by ribose 5-phosphate isomerase A: rpiA (AABC73_27510).
Phosphoenolpyruvate => Oxaloacetate. Orthophosphate + Oxaloacetate <=> H2O + Phosphoenolpyruvate + CO2 (R00345, EC 4.1.1.31). Catalysed by phosphoenolpyruvate carboxylase: ppc (AABC73_06660).

Name of this pathway: Carbon fixation in photosynthetic organisms - Pseudomonas viridinivis
KEGG pathway pvii00710
Class: Metabolism > Energy metabolism
